A KEGG organism pathway
Organism: Acinetobacter seifertii (Prokaryotes > Bacteria > other Gammaproteobacteria > Acinetobacter)
Derived from the reference map by orthology, which does not show that the pathway is active here.

Genes:
- secY (I8T81_02340): preprotein translocase subunit SecY [K03076]
- secE (I8T81_17335): preprotein translocase subunit SecE [K03073]
- secG (I8T81_17100): preprotein translocase subunit SecG [K03075]
- secD (I8T81_02895): protein translocase subunit SecD [K03072]
- secF (I8T81_02890): protein translocase subunit SecF [K03074]
- yajC (I8T81_02900): preprotein translocase subunit YajC [K03210]
- yidC (I8T81_18835): membrane protein insertase YidC [K03217]
- secA (I8T81_03195): preprotein translocase subunit SecA [K03070; EC 7.4.2.8]
- secB (I8T81_16185): protein-export chaperone SecB [K03071]
- ffh (I8T81_15055): signal recognition particle protein [K03106; EC 3.6.5.4]
- ffs (I8T81_07895): signal recognition particle sRNA small type [K01983]
- ftsY (I8T81_08080): signal recognition particle-docking protein FtsY [K03110]
- I8T81_09600: Sec-independent protein translocase subunit TatA [K03116]
- I8T81_16385: Sec-independent protein translocase subunit TatA [K03116]
- tatB (I8T81_09605): twin-arginine translocase subunit TatB [K03117]
- tatB (I8T81_16390): twin-arginine translocase subunit TatB [K03117]
- tatC (I8T81_09610): twin-arginine translocase subunit TatC [K03118]
- tatC (I8T81_16395): twin-arginine translocase subunit TatC [K03118]
- lepB (I8T81_04950): signal peptidase I [K03100; EC 3.4.21.89]
- lspA (I8T81_18655): signal peptidase II [K03101; EC 3.4.23.36]

The pathway described above: Protein export - Acinetobacter seifertii
KEGG pathway asei03060
Class: Genetic Information Processing > Folding, sorting and degradation

The protein export is the active transport of proteins from the cytoplasm to the exterior of the cell, or to the periplasmic compartment in Gram-negative bacteria. The sec dependent pathway is the general protein export system that transports newly synthesized proteins into or across the cell membrane. The translocation channel is formed from a conserved trimeric membrane protein complex, called the Sec61/SecY complex. The twin-arginine translocation (Tat) pathway is another protein transport system that transports folded proteins in bacteria, archaea, and chloroplasts. Many Tat systems comprise three functionally different membrane proteins, TatA, TatB, and TatC, but TatA and TatE seem to have overlapping functions, with TatA having by far the more important role.
